A KEGG organism pathway
Organism: Streptococcus koreensis (Prokaryotes > Bacteria > Bacilli > Streptococcus)
The steps and any description are KEGG's general ones. This genome's genes are matched to them by orthology.

[Reactions]
Acetoacetyl-CoA + Acetyl-CoA => (S)-3-Hydroxy-3-methylglutaryl-CoA. (S)-3-Hydroxy-3-methylglutaryl-CoA + CoA <=> Acetyl-CoA + H2O + Acetoacetyl-CoA (R01978, EC 2.3.3.10). Catalysed by hydroxymethylglutaryl-CoA synthase: D7D50_04470.
Propan-2-ol <=> Acetone. Propan-2-ol + NAD+ <=> Acetone + NADH + H+ (R10703, EC 1.1.1.-). Catalysed by alcohol dehydrogenase: D7D50_02745.
Pyruvate => Acetyl-CoA. Acetyl-CoA + Formate <=> CoA + Pyruvate (R00212, EC 2.3.1.54). Catalysed by formate C-acetyltransferase: pflB (D7D50_04495).
Pyruvate => (S)-2-Acetolactate. (S)-2-Acetolactate + CO2 <=> 2 Pyruvate (R00226, EC 2.2.1.6). Catalysed by acetolactate synthase I/II/III large subunit: D7D50_01055; acetolactate synthase I/III small subunit: ilvN (D7D50_01050).
(S)-2-Acetolactate => (R)-Acetoin. (S)-2-Acetolactate <=> (R)-Acetoin + CO2 (R02948, EC 4.1.1.5). Catalysed by acetolactate decarboxylase: budA (D7D50_06535).
(R)-Acetoin <=> (R,R)-Butane-2,3-diol. (R,R)-Butane-2,3-diol + NAD+ <=> (R)-Acetoin + NADH + H+ (R02946, EC 1.1.1.4). Catalysed by (R,R)-butanediol dehydrogenase / meso-butanediol dehydrogenase / diacetyl reductase: D7D50_05315; meso-butanediol dehydrogenase / (S,S)-butanediol dehydrogenase / diacetyl reductase: D7D50_07335.
Diacetyl => (R)-Acetoin. (R)-Acetoin + NAD+ <=> Diacetyl + NADH + H+ (R02855, EC 1.1.1.303). Catalysed by (R,R)-butanediol dehydrogenase / meso-butanediol dehydrogenase / diacetyl reductase: D7D50_05315; meso-butanediol dehydrogenase / (S,S)-butanediol dehydrogenase / diacetyl reductase: D7D50_07335.
Diacetyl => (S)-Acetoin. Diacetyl + NADH + H+ <=> (S)-Acetoin + NAD+ (R09078, EC 1.1.1.304). Catalysed by meso-butanediol dehydrogenase / (S,S)-butanediol dehydrogenase / diacetyl reductase: D7D50_07335.
(S)-Acetoin <=> (S,S)-Butane-2,3-diol. (S,S)-Butane-2,3-diol + NAD+ <=> (S)-Acetoin + NADH + H+ (R03707, EC 1.1.1.76). Catalysed by meso-butanediol dehydrogenase / (S,S)-butanediol dehydrogenase / diacetyl reductase: D7D50_07335.
Butanal => Butanoyl-CoA. Butanal + CoA + NAD+ <=> Butanoyl-CoA + NADH + H+ (R01172, EC 1.2.1.10). Catalysed by acetaldehyde dehydrogenase / alcohol dehydrogenase: D7D50_02750.
meso-2,3-Butanediol <=> (S)-Acetoin. meso-2,3-Butanediol + NAD+ <=> (S)-Acetoin + NADH + H+ (R10504, EC 1.1.1.-). Catalysed by (R,R)-butanediol dehydrogenase / meso-butanediol dehydrogenase / diacetyl reductase: D7D50_05315.
meso-2,3-Butanediol <=> (R)-Acetoin. meso-2,3-Butanediol + NAD+ <=> (R)-Acetoin + NADH + H+ (R10505, EC 1.1.1.-). Catalysed by meso-butanediol dehydrogenase / (S,S)-butanediol dehydrogenase / diacetyl reductase: D7D50_07335.

This pathway is Butanoate metabolism - Streptococcus koreensis.
KEGG pathway ski00650
Class: Metabolism > Carbohydrate metabolism
